MapMan bin: RNA biosynthesis > transcriptional regulation > WRKY transcription factor activity > transcription factor (WRKY)
Species: Vaccinium macrocarpon
Database: MapMan bin assignment (PLAZA 5.0)
Identifier: 15.5.22.1
Parent bin: RNA biosynthesis > transcriptional regulation > WRKY transcription factor activity

Genes assigned to this bin (58):
- vmacro00993
- vmacro01340
- vmacro02217
- vmacro02388
- vmacro02399
- vmacro02894
- vmacro02911
- vmacro03464
- vmacro03675
- vmacro03943
- vmacro03969
- vmacro04557
- vmacro05726
- vmacro05970
- vmacro06575
- vmacro06615
- vmacro06899
- vmacro06900
- vmacro07943
- vmacro08644
- vmacro08686
- vmacro09671
- vmacro09795
- vmacro11247
- vmacro11248
- vmacro11562
- vmacro11646
- vmacro12106
- vmacro12189
- vmacro12881
- vmacro12894
- vmacro13177
- vmacro13196
- vmacro13224
- vmacro13230
- vmacro13510
- vmacro13904
- vmacro13972
- vmacro13974
- vmacro14623
- vmacro14862
- vmacro15175
- vmacro16042
- vmacro16097
- vmacro16375
- vmacro16855
- vmacro17515
- vmacro17516
- vmacro17525
- vmacro17968
- vmacro18165
- vmacro19055
- vmacro20332
- vmacro20375
- vmacro20376
- vmacro20897
- vmacro21490
- vmacro23253
